A KEGG organism pathway
Organism: Zalophus californianus (California sea lion) (Eukaryotes > Animals > Mammals > Carnivora)
Derived from the reference map by orthology, which does not show that the pathway is active here.

Interactions and regulation (reference wiring, genes placed by orthology)
LAMA1/LAMA2 binds DAG1.
DAG1 binds DAG1.
DAG1 binds DMD.
DMD binds ACTB/ACTG1.
ITGB1 group (ITGB1, ITGB3, ITGB4, ITGB5, ITGB6, ITGB7, ITGB8) binds ACTB/ACTG1.
SSPN binds the complex of SGCD + SGCG/SGCZ + SGCB + SGCA/SGCE.
DTNA binds the complex of SNTA1/SNTB1/SNTB2 + NOS1 + DMD.
CAV3 binds NOS1.
TNNC1 binds 113932955 [TNNT2].
113932955 [TNNT2] binds TPM1 group (TPM1, TPM2, TPM3, TPM4, 113925838 [TPM3]).
ACTC1 binds TPM1 group and 113909648 [MYH6_7].
113909648 [MYH6_7] binds MYL3 and MYL2.
MYBPC3 binds 113909648 [MYH6_7].

Genes
113939154: angiotensin-converting enzyme isoform X1 [K01283; EC 3.4.15.1]
113939873: LOW QUALITY PROTEIN: angiotensin-converting enzyme-like protein Ace3 [K01283; EC 3.4.15.1]
TNF (113927740): tumor necrosis factor [K03156]
CACNA1C (113921757): LOW QUALITY PROTEIN: voltage-dependent L-type calcium channel subunit alpha-1C [K04850]
CACNA1D (113916795): voltage-dependent L-type calcium channel subunit alpha-1D isoform X2 [K04851]
CACNA1F (113931031): voltage-dependent L-type calcium channel subunit alpha-1F isoform X1 [K04853]
CACNA1S (113932406): voltage-dependent L-type calcium channel subunit alpha-1S [K04857]
CACNA2D1 (113911321): voltage-dependent calcium channel subunit alpha-2/delta-1 isoform X1 [K04858]
CACNA2D2 (113916580): voltage-dependent calcium channel subunit alpha-2/delta-2 isoform X1 [K04859]
CACNA2D3 (113918427): voltage-dependent calcium channel subunit alpha-2/delta-3 isoform X1 [K04860]
CACNA2D4 (113922256): voltage-dependent calcium channel subunit alpha-2/delta-4 [K04861]
CACNB1 (113939636): voltage-dependent L-type calcium channel subunit beta-1 isoform X1 [K04862]
CACNB2 (113922200): voltage-dependent L-type calcium channel subunit beta-2 isoform X1 [K04863]
CACNB3 (113921962): voltage-dependent L-type calcium channel subunit beta-3 isoform X1 [K04864]
CACNB4 (113920171): voltage-dependent L-type calcium channel subunit beta-4 isoform X1 [K04865]
CACNG1 (113939006): voltage-dependent calcium channel gamma-1 subunit [K04866]
CACNG2 (113923160): voltage-dependent calcium channel gamma-2 subunit [K04867]
CACNG3 (113932876): voltage-dependent calcium channel gamma-3 subunit [K04868]
CACNG4 (113908308): voltage-dependent calcium channel gamma-4 subunit [K04869]
CACNG5 (113938968): voltage-dependent calcium channel gamma-5 subunit [K04870]
CACNG6 (113935871): voltage-dependent calcium channel gamma-6 subunit isoform X1 [K04871]
CACNG7 (113935864): voltage-dependent calcium channel gamma-7 subunit [K04872]
CACNG8 (113936296): voltage-dependent calcium channel gamma-8 subunit [K04873]
RYR2 (113919323): LOW QUALITY PROTEIN: ryanodine receptor 2 [K04962]
IL6 (113911910): interleukin-6 [K05405]
IGF1 (113922232): insulin-like growth factor I isoform X1 [K05459]
LAMA1 (113913157): laminin subunit alpha-1 [K05637]
LAMA2 (113927036): laminin subunit alpha-2 isoform X1 [K05637]
ACTB (113932833): actin, cytoplasmic 1 [K05692]
ACTG1 (113939792): actin, cytoplasmic 2 [K05692]
ITGB1 (113921510): integrin beta-1 isoform X1 [K05719]
SLC8A3 (113908565): solute carrier family 8 (sodium/calcium exchanger) [K05849]
SLC8A2 (113936724): solute carrier family 8 (sodium/calcium exchanger) [K05849]
SLC8A1 (113937189): solute carrier family 8 (sodium/calcium exchanger) [K05849]
ATP2A2 (113912650): sarcoplasmic/endoplasmic reticulum calcium ATPase 2 [K05853; EC 7.2.2.10]
ATP2A1 (113933138): sarcoplasmic/endoplasmic reticulum calcium ATPase 1 isoform X1 [K05853; EC 7.2.2.10]
ATP2A3 (113939436): sarcoplasmic/endoplasmic reticulum calcium ATPase 3 isoform X1 [K05853; EC 7.2.2.10]
TNNC1 (113917015): troponin C, slow skeletal and cardiac muscles [K05865]
DAG1 (113917357): dystroglycan 1 [K06265]
ITGA2B (113908302): integrin alpha-IIb [K06476]
ITGA1 (113929600): integrin alpha-1 isoform X1 [K06480]
ITGA2 (113928431): integrin alpha-2 [K06481]
ITGA3 (113908138): integrin alpha-3 [K06482]
ITGA4 (113919813): integrin alpha-4 isoform X1 [K06483]
ITGA5 (113921869): integrin alpha-5 [K06484]
ITGA6 (113919387): integrin alpha-6 isoform X1 [K06485]
ITGAV (113919409): integrin alpha-V isoform X1 [K06487]
ITGB3 (113939702): integrin beta-3 [K06493]
ITGB4 (113907934): integrin beta-4 isoform X1 [K06525]
ITGA7 (113922712): integrin alpha-7 isoform X1 [K06583]
ITGA8 (113922626): integrin alpha-8 isoform X1 [K06584]
ITGA9 (113916548): LOW QUALITY PROTEIN: integrin alpha-9 [K06585]
ITGA10 (113914533): integrin alpha-10 isoform X1 [K06586]
ITGA11 (113909595): integrin alpha-11 [K06587]
ITGB5 (113916679): LOW QUALITY PROTEIN: integrin beta-5 [K06588]
ITGB6 (113920658): integrin beta-6 isoform X1 [K06589]
ITGB7 (113922348): integrin beta-7 isoform X1 [K06590]
ITGB8 (113911235): integrin beta-8 isoform X1 [K06591]
PRKAA2 (113928868): 5'-AMP-activated protein kinase catalytic subunit alpha-2 isoform X1 [K07198; EC 2.7.11.31]
PRKAA1 (113929208): LOW QUALITY PROTEIN: 5'-AMP-activated protein kinase catalytic subunit alpha-1 [K07198; EC 2.7.11.31]
PRKAB1 (113913271): 5'-AMP-activated protein kinase subunit beta-1 isoform X1 [K07199]
PRKAB2 (113934482): 5'-AMP-activated protein kinase subunit beta-2 isoform X1 [K07199]
PRKAG2 (113911510): 5'-AMP-activated protein kinase subunit gamma-2 isoform X1 [K07200]
113912639: 5'-AMP-activated protein kinase, regulatory gamma subunit [K07200]
PRKAG3 (113920067): 5'-AMP-activated protein kinase subunit gamma-3 [K07200]
PRKAG1 (113921957): 5'-AMP-activated protein kinase subunit gamma-1 isoform X1 [K07200]
DES (113919650): desmin [K07610]
113925838: tropomyosin 3 [K09290]
TPM3 (113931949): tropomyosin 3 [K09290]
AGT (113923905): angiotensinogen isoform X1 [K09821]
MYL2 (113912842): myosin regulatory light chain 2, ventricular/cardiac muscle isoform [K10351]
DMD (113930658): dystrophin [K10366]
TPM1 (113908868): tropomyosin 1 [K10373]
TPM2 (113934028): tropomyosin 2 [K10374]
TPM4 (113916640): tropomyosin 4 [K10375]
113932955: troponin T, cardiac muscle [K12045]
ACTC1 (113910477): actin, alpha cardiac muscle [K12314]
SGCD (113929626): delta-sarcoglycan [K12563]
SGCG (113920772): gamma-sarcoglycan [K12564]
SGCA (113939713): alpha-sarcoglycan [K12565]
SGCB (113925049): beta-sarcoglycan [K12566]
TTN (113920341): LOW QUALITY PROTEIN: titin [K12567; EC 2.7.11.1]
MYBPC3 (113915256): myosin-binding protein C, cardiac-type [K12568]
EMD (113930755): emerin [K12569]
LMNA (113932174): lamin [K12641]
MYL3 (113917801): myosin light chain 3 [K12749]
CAV3 (113917543): caveolin-3 [K12959]
NOS1 (113913115): nitric oxide synthase, brain [K13240; EC 1.14.13.39]
TGFB1 (113936424): transforming growth factor beta-1 proprotein isoform X1 [K13375]
TGFB2 (113932123): transforming growth factor beta-2 proprotein isoform X1 [K13376]
TGFB3 (113910186): transforming growth factor beta-3 proprotein isoform X1 [K13377]
EDN1 (113928058): endothelin-1 [K16366]
113909648: myosin heavy chain 6/7 [K17751]
SSPN (113921924): sarcospan [K22194]
SNTA1 (113938610): alpha-syntrophin [K24063]
SNTB1 (113933609): beta-syntrophin [K24064]
SNTB2 (113935984): beta-syntrophin [K24064]
DTNA (113912589): dystrobrevin alpha [K26998]
SGCE (113911047): epsilon-sarcoglycan [K27061]
SGCZ (113925924): zeta-sarcoglycan [K27062]

This pathway is Hypertrophic cardiomyopathy - Zalophus californianus (California sea lion).
KEGG pathway zca05410
Class: Human Diseases > Cardiovascular disease

Hypertrophic cardiomyopathy (HCM) is a primary myocardial disorder with an autosomal dominant pattern of inheritance that is characterized by hypertrophy of the left ventricles with histological features of myocyte hypertrophy, myfibrillar disarray, and interstitial fibrosis. HCM is one of the most common inherited cardiac disorders, with a prevalence in young adults of 1 in 500. Hundreds of mutations in the genes that encode protein constituents of the sarcomere have been identified in HCM. These mutations increase the Ca2+ sensitivity of cardiac myofilaments. Increased myofilament Ca2+ sensitivity is expected to increase the ATP utilization by actomyosin at submaximal Ca2+ concentrations, which might cause an imbalance in energy supply and demand in the heart under severe stress. The inefficient use of ATP suggests that an inability to maintain normal ATP levels could be the central abnormality. This theory might be supported by the discovery of the role of a mutant PRKAG2 gene in HCM, which in active form acts as a central sensing mechanism protecting cells from depletion of ATP supplies. The increase in the myfilament Ca2+ sensitivity well account for the diastolic dysfunction of model animals as well as human patients of HCM. It has been widely proposed that left ventricular hypertrophy is not a primary manifestation but develops as compensatory response to sarcomere dysfunction.
